Glycine and Serine Metabolism in Campylobacter iguaniorum 1485E
Subsystem of EMBL GEMs Campylobacter iguaniorum 1485E, a genome-scale metabolic model of Campylobacter iguaniorum 1485E. It holds 8 reactions and 8 genes.
The model file names no subsystems; reactions are grouped by the subsystem or pathway that their identifiers have in BiGG, VMH, KEGG or MetaCyc, so a group may be only a fragment of its pathway.

reaction | equation | compartment | EC | gene rule | PMID
D-serine dehydrogenase | NADP+ + D-Serine ⇌ 2-Aminomalonate semialdehyde + H+ + NADPH | cytosol | - | WP_038454168.1 | -
L-serine dehydrogenase | NADP+ + L-Serine ⇌ 2-Aminomalonate semialdehyde + H+ + NADPH | cytosol | 1.1.1.276 | WP_038454168.1 | -
Phosphoglycerate dehydrogenase | 3-Phospho-D-glycerate + NAD+ → 3-Phosphohydroxypyruvate + H+ + NADH | cytosol | 1.1.1.95 | WP_038454730.1 and WP_038455218.1 | -
Phosphoserine transaminase | 3-Phosphohydroxypyruvate + L-Glutamate → 2-Oxoglutarate + O-Phospho-L-serine | cytosol | 2.6.1.52 | WP_038452867.1 | -
Phosphoserine phosphatase (L-serine) | H2O + O-Phospho-L-serine → Phosphate + L-Serine | cytosol | 3.1.3.3 | WP_038453048.1 | -
Glycine hydroxymethyltransferase, reversible | L-Serine + 5,6,7,8-Tetrahydrofolate ⇌ Glycine + H2O + 5,10-Methylenetetrahydrofolate | cytosol | 2.1.2.1 | WP_038454601.1 | -
L-serine deaminase | L-Serine → Ammonium + Pyruvate | cytosol | 4.3.1.19 | WP_038452887.1 or WP_038453967.1 | -
L-threonine dehydrogenase | NAD+ + L-Threonine → L-2-Amino-3-oxobutanoate + H+ + NADH | cytosol | 1.1.1.103 | - | -

Genes: WP_038454168.1, WP_038454601.1, WP_038454730.1, WP_038455218.1, WP_038452867.1, WP_038453048.1, WP_038452887.1, WP_038453967.1